EMBL GEMs Halomonas smyrnensis AAD6: Transport, Outer Membrane Porin
Organism: Halomonas smyrnensis AAD6
164 reactions and 5 genes.
The model file names no subsystems; reactions are grouped by the subsystem or pathway that their identifiers have in BiGG, VMH, KEGG or MetaCyc, so a group may be only a fragment of its pathway.

1. Dihydroxyphenylacetaldehyde transport via diffusion (extracellular to periplasm)
   3,4-Dihydroxyphenylacetaldehyde [extracellular space] <=> 3,4-Dihydroxyphenylacetaldehyde [periplasm]
   Genes: WP_026068565.1

2. 3 hydroxyphenylacetic acid transport via diffusion extracellular to periplasm
   3 Hydroxyphenylacetic acid [extracellular space] <=> 3 Hydroxyphenylacetic acid [periplasm]
   Genes: WP_016856157.1 or WP_026068565.1

3. 3-hydroxypropionate transport via diffusion (extracellular to periplasm)
   3-Hydroxypropanoate [extracellular space] <=> 3-Hydroxypropanoate [periplasm]
   Genes: WP_026068565.1

4. LalaDgluMdap (tripeptide) transport via diffusion (extracellular to periplasm)
   L-alanine-D-glutamate-meso-2,6-diaminoheptanedioate [extracellular space] <=> L-alanine-D-glutamate-meso-2,6-diaminoheptanedioate [periplasm]
   Genes: WP_026068565.1

5. LalaDgluMdapDala (pentapeptide) transport via diffusion (extracellular to periplasm)
   L-alanine-D-glutamate-meso-2,6-diaminoheptanedioate-D-alanine [extracellular space] <=> L-alanine-D-glutamate-meso-2,6-diaminoheptanedioate-D-alanine [periplasm]
   Genes: WP_026068565.1

6. 5-Methylthio-D-ribose transport via proton diffusion (extracellular to periplasm)
   5-Methylthio-D-ribose [extracellular space] <=> 5-Methylthio-D-ribose [periplasm]
   Genes: WP_026068565.1

7. 4-aminobutyrate transport via diffusion (extracellular to periplasm)
   4-Aminobutanoate [extracellular space] <=> 4-Aminobutanoate [periplasm]
   Genes: WP_026068565.1

8. Acetoacetate transport via diffusion (extracellular to periplasm)
   Acetoacetate [extracellular space] <=> Acetoacetate [periplasm]
   Genes: WP_026068565.1

9. Acetaldehyde transport via diffusion (extracellular to periplasm)
   Acetaldehyde [extracellular space] <=> Acetaldehyde [periplasm]
   Genes: WP_026068565.1

10. O-Acetyl-L-serine transport via diffusion (extracellular to periplasm)
   O-Acetyl-L-serine [extracellular space] <=> O-Acetyl-L-serine [periplasm]
   Genes: WP_026068565.1

11. Acetate transport via diffusion (extracellular to periplasm)
   Acetate [extracellular space] <=> Acetate [periplasm]
   Genes: WP_016854187.1 or WP_026068403.1 or WP_026068565.1

12. Adenine transport via diffusion (extracellular to periplasm)
   Adenine [extracellular space] <=> Adenine [periplasm]
   Genes: WP_026068565.1

13. Agmatine transport via diffusion (extracellular to periplasm)
   Agmatine [extracellular space] <=> Agmatine [periplasm]
   Genes: WP_026068565.1

14. D-alanyl-D-alanine (DalaDala) transport via diffusion (extracellular to periplasm)
   D-Alanyl-D-alanine [extracellular space] <=> D-Alanyl-D-alanine [periplasm]
   Genes: WP_026068565.1

15. L-alanine transport via diffusion (extracellular to periplasm)
   L-Alanine [extracellular space] <=> L-Alanine [periplasm]
   Genes: WP_026068565.1

16. Allantoin transport via diffusion (extracellular to periplasm)
   Allantoin [extracellular space] <=> Allantoin [periplasm]
   Genes: WP_026068565.1

17. GlcNAc-anhMurNAc transport via diffusion (extracellular to periplasm)
   N-Acetyl-D-glucosamine(anhydrous)N-Acetylmuramic acid [extracellular space] <=> N-Acetyl-D-glucosamine(anhydrous)N-Acetylmuramic acid [periplasm]
   Genes: WP_026068565.1

18. L-arabinose transport via diffusion (extracellular to periplasm)
   L-Arabinose [extracellular space] <=> L-Arabinose [periplasm]
   Genes: WP_026068565.1

19. L-arginine transport via diffusion (extracellular to periplasm)
   L-Arginine [extracellular space] <=> L-Arginine [periplasm]
   Genes: WP_026068565.1

20. L-asparagine transport via diffusion (extracellular to periplasm)
   L-Asparagine [extracellular space] <=> L-Asparagine [periplasm]
   Genes: WP_026068565.1

21. Arsenite transport via diffusion (extracellular to periplasm)
   Arsenite [extracellular space] <=> Arsenite [periplasm]
   Genes: WP_026068565.1

22. L-aspartate transport via diffusion (extracellular to periplasm)
   L-Aspartate [extracellular space] <=> L-Aspartate [periplasm]
   Genes: WP_026068565.1

23. Butyrate transport via diffusion (extracellular to periplasm)
   Butyrate (n-C4:0) [extracellular space] <=> Butyrate (n-C4:0) [periplasm]
   Genes: WP_016854187.1 or WP_026068403.1 or WP_026068565.1

24. Calcium (Ca+2) transport via diffusion (extracellular to periplasm), EC 3.6.3.8
   Calcium [extracellular space] <=> Calcium [periplasm]
   Genes: WP_016854187.1 or WP_026068403.1 or WP_026068565.1

25. Cadmium (Cd+2) transport via diffusion (extracellular to periplasm)
   Cadmium [extracellular space] <=> Cadmium [periplasm]
   Genes: WP_016854187.1 or WP_026068403.1 or WP_026068565.1

26. L-Cysteinylglycine transport via diffusion (extracellular to periplasm)
   Cys-Gly [extracellular space] <=> Cys-Gly [periplasm]
   Genes: WP_026068565.1

27. Choline transport via diffusion (extracellular to periplasm)
   Choline [extracellular space] <=> Choline [periplasm]
   Genes: WP_026068565.1

28. Chitobiose transport via diffusion (extracellular to periplasm)
   N,N'-diacetylchitobiose [extracellular space] <=> N,N'-diacetylchitobiose [periplasm]
   Genes: WP_026068565.1

29. Cellobiose transport transport via diffusion extracellular to periplasm
   Cellobiose [extracellular space] <=> Cellobiose [periplasm]
   Genes: WP_016856157.1 or WP_026068565.1

30. Cellobiose transport via permease
   Cellobiose [periplasm] => Cellobiose [cytosol]

31. Chloride (Cl-1) transport via diffusion (extracellular to periplasm)
   Chloride [extracellular space] <=> Chloride [periplasm]
   Genes: WP_016854187.1 or WP_026068403.1 or WP_026068565.1

32. Chloramphenicol transport via diffusion (extracellular to periplasm)
   Chloramphenicol [extracellular space] <=> Chloramphenicol [periplasm]
   Genes: WP_026068565.1

33. CO2 transport via diffusion (extracellular to periplasm)
   CO2 [extracellular space] <=> CO2 [periplasm]
   Genes: WP_016854187.1 or WP_026068403.1 or WP_026068565.1

34. Cobalt (Co+2) transport via diffusion (extracellular to periplasm)
   Co2+ [extracellular space] <=> Co2+ [periplasm]
   Genes: WP_016854187.1 or WP_026068403.1 or WP_026068565.1

35. L-carnitine transport via diffusion (extracellular to periplasm)
   L-Carnitine [extracellular space] <=> L-Carnitine [periplasm]
   Genes: WP_026068565.1

36. Copper (Cu+2) transport via diffusion (extracellular to periplasm)
   Cu2+ [extracellular space] <=> Cu2+ [periplasm]
   Genes: WP_016854187.1 or WP_026068403.1 or WP_026068565.1

37. Cyanate transport via diffusion (extracellular to periplasm)
   Cyanate [extracellular space] <=> Cyanate [periplasm]
   Genes: WP_026068565.1

38. L-cysteine transport via diffusion (extracellular to periplasm)
   L-Cysteine [extracellular space] <=> L-Cysteine [periplasm]
   Genes: WP_026068565.1

39. Cytidine transport via diffusion (extracellular to periplasm)
   Cytidine [extracellular space] <=> Cytidine [periplasm]
   Genes: WP_026068565.1

40. D-Alanine transport via diffusion (extracellular to periplasm)
   D-Alanine [extracellular space] <=> D-Alanine [periplasm]
   Genes: WP_026068565.1

41. D-arabinose transport via diffusion (extracellular to periplasm)
   D Arabinose [extracellular space] <=> D Arabinose [periplasm]
   Genes: WP_016856157.1 or WP_026068565.1

42. Decanoate transport via diffusion (extracellular to periplasm)
   Decanoate (n-C10:0) [extracellular space] <=> Decanoate (n-C10:0) [periplasm]
   Genes: WP_026068565.1

43. Dihydroxyacetone transport via diffusion (extracellular to periplasm)
   Dihydroxyacetone [extracellular space] <=> Dihydroxyacetone [periplasm]
   Genes: WP_026068565.1

44. Dimethyl sulfoxide transport via diffusion (extracellular to periplasm)
   Dimethyl sulfoxide [extracellular space] <=> Dimethyl sulfoxide [periplasm]
   Genes: WP_026068565.1

45. Dimethyl sulfide transport via diffusion (extracellular to periplasm)
   Dimethyl sulfide [extracellular space] <=> Dimethyl sulfide [periplasm]
   Genes: WP_026068565.1

46. Dopamine transport via diffusion (extracellular to periplasm)
   Dopamine [extracellular space] <=> Dopamine [periplasm]
   Genes: WP_026068565.1

47. Doxorubicin transport via diffusion (extracellular to periplasm)
   Doxorubicin [extracellular space] <=> Doxorubicin [periplasm]
   Genes: WP_026068565.1

48. Ethanol transport via diffusion (extracellular to periplasm)
   Ethanol [extracellular space] <=> Ethanol [periplasm]
   Genes: WP_016854187.1 or WP_026068403.1 or WP_026068565.1

49. Formaldehyde transport via diffusion (extracellular to periplasm)
   Formaldehyde [extracellular space] <=> Formaldehyde [periplasm]
   Genes: WP_026068565.1

50. Iron (II) transport via diffusion (extracellular to periplasm)
   Fe2+ [extracellular space] <=> Fe2+ [periplasm]
   Genes: WP_016854187.1 or WP_026068403.1 or WP_026068565.1

51. Iron (III) transport via diffusion (extracellular to periplasm)
   Fe3+ [extracellular space] <=> Fe3+ [periplasm]
   Genes: WP_016854187.1 or WP_026068403.1 or WP_026068565.1

52. Ferrioxamine E transport via diffusion extracellular to periplasm
   Ferrioxamine-E [extracellular space] <=> Ferrioxamine-E [periplasm]

53. Formamide transport via diffusion extracellular to periplasm
   Formamide [extracellular space] <=> Formamide [periplasm]
   Genes: WP_026068565.1

54. Formate transport via diffusion (extracellular to periplasm)
   Formate [extracellular space] <=> Formate [periplasm]
   Genes: WP_016854187.1 or WP_026068403.1 or WP_026068565.1

55. D-fructose transport via diffusion (extracellular to periplasm)
   D-Fructose [extracellular space] <=> D-Fructose [periplasm]
   Genes: WP_026068565.1

56. D-fructuronate transport via diffusion (extracellular)
   D-Fructuronate [extracellular space] <=> D-Fructuronate [periplasm]
   Genes: WP_026068565.1

57. Fumarate transport via diffusion (extracellular to periplasm)
   Fumarate [extracellular space] <=> Fumarate [periplasm]
   Genes: WP_026068565.1

58. Fusidic acid transport via diffusion (extracellular to periplasm)
   Fusidic acid [extracellular space] <=> Fusidic acid [periplasm]
   Genes: WP_026068565.1

59. D-glucose 1-phosphate transport via diffusion
   D-Glucose 1-phosphate [extracellular space] <=> D-Glucose 1-phosphate [periplasm]
   Genes: WP_026068565.1

60. Glycero-3-phosphocholine transport via diffusion (extracellular to periplasm)
   Sn-Glycero-3-phosphocholine [extracellular space] <=> Sn-Glycero-3-phosphocholine [periplasm]
   Genes: WP_026068565.1

61. Glycero-3-phosphoethanolamine transport via diffusion (extracellular to periplasm)
   Sn-Glycero-3-phosphoethanolamine [extracellular space] <=> Sn-Glycero-3-phosphoethanolamine [periplasm]
   Genes: WP_026068565.1

62. Glycerophoglycerol transport via diffusion (extracellular to periplasm)
   Glycerophosphoglycerol [extracellular space] <=> Glycerophosphoglycerol [periplasm]
   Genes: WP_026068565.1

63. Glycero-3-phospho-1-inositol transport via diffusion (extracellular to periplasm)
   Sn-Glycero-3-phospho-1-inositol [extracellular space] <=> Sn-Glycero-3-phospho-1-inositol [periplasm]
   Genes: WP_026068565.1

64. Glycerophosphserine transport via diffusion (extracellular to periplasm)
   Glycerophosphoserine [extracellular space] <=> Glycerophosphoserine [periplasm]
   Genes: WP_026068565.1

65. Beta D-galactose transport via diffusion (extracellular to periplasm)
   Beta D-Galactose [extracellular space] <=> Beta D-Galactose [periplasm]
   Genes: WP_026068565.1

66. D-galactonate transport via diffusion (extracellular to periplasm)
   D-Galactonate [extracellular space] <=> D-Galactonate [periplasm]
   Genes: WP_026068565.1

67. D-galactose transport via diffusion (extracellular to periplasm)
   D-Galactose [extracellular space] <=> D-Galactose [periplasm]
   Genes: WP_026068565.1

68. D-gluconate transport via diffusion (extracellular to periplasm)
   D-Gluconate [extracellular space] <=> D-Gluconate [periplasm]
   Genes: WP_026068565.1

69. D-glucarate transport via diffusion (extracellular to periplasm)
   D-Glucarate [extracellular space] <=> D-Glucarate [periplasm]
   Genes: WP_026068565.1

70. Glucose transport via diffusion (extracellular to periplasm)
   D-Glucose [extracellular space] <=> D-Glucose [periplasm]
   Genes: WP_026068565.1

71. D-glucuronate 1-phosphate transport via diffusion (extracellular to periplasm)
   D-Glucuronate 1-phosphate [extracellular space] <=> D-Glucuronate 1-phosphate [periplasm]
   Genes: WP_026068565.1

72. D-glucuronat transport via diffusion (extracellular to periplasm)
   D-Glucuronate [extracellular space] <=> D-Glucuronate [periplasm]
   Genes: WP_016854187.1 or WP_026068403.1 or WP_026068565.1

73. L-glutamine transport via diffusion (extracellular to periplasm)
   L-Glutamine [extracellular space] <=> L-Glutamine [periplasm]
   Genes: WP_026068565.1

74. L-glutamate transport via diffusion (extracellular to periplasm)
   L-Glutamate [extracellular space] <=> L-Glutamate [periplasm]
   Genes: WP_026068565.1

75. Glycine betaine transport via diffusion (extracellular to periplasm)
   Glycine betaine [extracellular space] <=> Glycine betaine [periplasm]
   Genes: WP_026068565.1

76. Glycerol-2-phosphate transport via diffusion (extracellular to periplasm)
   Glycerol 2-phosphate [extracellular space] <=> Glycerol 2-phosphate [periplasm]
   Genes: WP_026068565.1

77. Glycerol-3-phosphate transport via diffusion (extracellular to periplasm)
   Glycerol 3-phosphate [extracellular space] <=> Glycerol 3-phosphate [periplasm]
   Genes: WP_026068565.1

78. Glycolate transport via diffusion (extracellular to periplasm)
   Glycolate [extracellular space] <=> Glycolate [periplasm]
   Genes: WP_026068565.1

79. Glycerol transport via diffusion (extracellular to periplasm)
   Glycerol [extracellular space] <=> Glycerol [periplasm]
   Genes: WP_016854187.1 or WP_026068403.1 or WP_026068565.1

80. Glycine transport via diffusion (extracellular to periplasm)
   Glycine [extracellular space] <=> Glycine [periplasm]
   Genes: WP_026068565.1

81. Glutathione transport via diffusion (extracellular to periplasm)
   Reduced glutathione [extracellular space] <=> Reduced glutathione [periplasm]
   Genes: WP_026068565.1

82. Hydrogen peroxide transport via diffusion (external)
   Hydrogen peroxide [extracellular space] <=> Hydrogen peroxide [periplasm]
   Genes: WP_026068565.1

83. H2O transport via diffusion (extracellular to periplasm)
   H2O [extracellular space] <=> H2O [periplasm]
   Genes: WP_016854187.1 or WP_026068403.1 or WP_026068565.1 (can also be spontaneous)

84. H2s transport via diffusion (extracellular to periplasm)
   Hydrogen sulfide [extracellular space] <=> Hydrogen sulfide [periplasm]
   Genes: WP_026068565.1

85. Hydrogen transport via diffusion (extracellular to periplasm)
   H2 [extracellular space] <=> H2 [periplasm]
   Genes: WP_016854187.1 or WP_026068403.1 or WP_026068565.1

86. 3-hydroxycinnamic acid transport via diffusion (extracellular to periplasm)
   3-hydroxycinnamic acid [extracellular space] <=> 3-hydroxycinnamic acid [periplasm]
   Genes: WP_026068565.1

87. Mercury (Hg+2) transport via diffusion (extracellular to periplasm)
   Hg2+ [extracellular space] <=> Hg2+ [periplasm]
   Genes: WP_026068565.1

88. L-histidine transport via diffusion (extracellular to periplasm)
   L-Histidine [extracellular space] <=> L-Histidine [periplasm]
   Genes: WP_026068565.1

89. L-homoserine transport via diffusion (extracellular to periplasm)
   L-Homoserine [extracellular space] <=> L-Homoserine [periplasm]
   Genes: WP_026068565.1

90. 3-(3-hydroxyphenyl)propionate transport via diffusion (extracellular to periplasm)
   3-(3-hydroxy-phenyl)propionate [extracellular space] <=> 3-(3-hydroxy-phenyl)propionate [periplasm]
   Genes: WP_026068565.1

91. Proton transport via diffusion (extracellular to periplasm)
   H+ [extracellular space] <=> H+ [periplasm]
   Genes: WP_016854187.1 or WP_026068403.1 or WP_026068565.1

92. Hexanoate transport via diffusion (extracellular to periplasm)
   Hexanoate (n-C6:0) [extracellular space] <=> Hexanoate (n-C6:0) [periplasm]
   Genes: WP_026068565.1

93. Hypoxanthine transport via diffusion (extracellular to periplasm)
   Hypoxanthine [extracellular space] <=> Hypoxanthine [periplasm]
   Genes: WP_016854187.1 or WP_026068403.1 or WP_026068565.1

94. L-isoleucine transport via diffusion (extracellular to periplasm)
   L-Isoleucine [extracellular space] <=> L-Isoleucine [periplasm]
   Genes: WP_016854187.1 or WP_026068403.1 or WP_026068565.1

95. Indole transport via diffusion (extracellular to periplasm)
   Indole [extracellular space] <=> Indole [periplasm]
   Genes: WP_026068565.1

96. Inositol transport via diffusion (extracellular to periplasm)
   Myo-Inositol [extracellular space] <=> Myo-Inositol [periplasm]
   Genes: WP_026068565.1

97. Potassium transport via diffusion (extracellular to periplasm)
   Potassium [extracellular space] <=> Potassium [periplasm]
   Genes: WP_016854187.1 or WP_026068403.1 or WP_026068565.1

98. L-alanyl-D-glutamate transport via diffusion (extracellular to periplasm)
   L-alanine-D-glutamate [extracellular space] <=> L-alanine-D-glutamate [periplasm]
   Genes: WP_026068565.1

99. L-alanyl-L-glutamate transport via diffusion (extracellular to periplasm)
   L-alanine-L-glutamate [extracellular space] <=> L-alanine-L-glutamate [periplasm]
   Genes: WP_026068565.1

100. Lactose transport via diffusion (extracellular to periplasm)
   Lactose [extracellular space] <=> Lactose [periplasm]
   Genes: WP_026068565.1

101. L-leucine transport via diffusion (extracellular to periplasm)
   L-Leucine [extracellular space] <=> L-Leucine [periplasm]
   Genes: WP_016854187.1 or WP_026068403.1 or WP_026068565.1

102. L-lysine transport via diffusion (extracellular to periplasm)
   L-Lysine [extracellular space] <=> L-Lysine [periplasm]
   Genes: WP_016854187.1 or WP_026068403.1 or WP_026068565.1

103. D-Malate transport via diffusion (extracellular to periplasm)
   D-Malate [extracellular space] <=> D-Malate [periplasm]
   Genes: WP_026068565.1

104. Malate transport via diffusion (extracellular to periplasm)
   L-Malate [extracellular space] <=> L-Malate [periplasm]
   Genes: WP_026068565.1

105. Melibiose transport via diffusion (extracellular to periplasm)
   Melibiose [extracellular space] <=> Melibiose [periplasm]
   Genes: WP_026068565.1

106. Methanol transport via diffusion (extracellular to periplasm)
   Methanol [extracellular space] <=> Methanol [periplasm]
   Genes: WP_016854187.1 or WP_026068403.1 or WP_026068565.1

107. L-methionine transport via diffusion (extracellular to periplasm)
   L-Methionine [extracellular space] <=> L-Methionine [periplasm]
   Genes: WP_026068565.1

108. Magnesium (Mg+2) transport via diffusion (extracellular to periplasm)
   Magnesium [extracellular space] <=> Magnesium [periplasm]
   Genes: WP_016854187.1 or WP_026068403.1 or WP_026068565.1

109. Minocycline transport via diffusion (extracellular to periplasm)
   Minocycline [extracellular space] <=> Minocycline [periplasm]
   Genes: WP_026068565.1

110. Manganese (Mn+2) transport via diffusion (extracellular to periplasm)
   Mn2+ [extracellular space] <=> Mn2+ [periplasm]
   Genes: WP_016854187.1 or WP_026068403.1 or WP_026068565.1

111. Molybdate transport via diffusion (extracellular to periplasm)
   Molybdate [extracellular space] <=> Molybdate [periplasm]
   Genes: WP_016854187.1 or WP_026068403.1 or WP_026068565.1

112. Nitrious oxide transport via diffusion (extracellular to periplasm)
   Nitrous oxide [extracellular space] <=> Nitrous oxide [periplasm]
   Genes: WP_026068565.1

113. Nicotinic acid transport via diffusion (extracellular to periplasm)
   Nicotinate [extracellular space] <=> Nicotinate [periplasm]
   Genes: WP_026068565.1

114. Sodium transport via diffusion (extracellular to periplasm)
   Sodium [extracellular space] <=> Sodium [periplasm]
   Genes: WP_016854187.1 or WP_026068403.1 or WP_026068565.1

115. Ammonia transport via diffusion (extracellular to periplasm)
   Ammonium [extracellular space] <=> Ammonium [periplasm]
   Genes: WP_016854187.1 or WP_026068403.1 or WP_026068565.1 (can also be spontaneous)

116. Nickel transport via diffusion (extracellular to periplasm)
   Nickel [extracellular space] <=> Nickel [periplasm]
   Genes: WP_016854187.1 or WP_026068403.1 or WP_026068565.1

117. NMN transport via diffusion (extracellular to periplasm)
   NMN [extracellular space] <=> NMN [periplasm]
   Genes: WP_026068565.1

118. Nitrite transport via diffusion (extracellular to periplasm)
   Nitrite [extracellular space] <=> Nitrite [periplasm]
   Genes: WP_016854187.1 or WP_026068403.1 or WP_026068565.1

119. Nitrate transport via diffusion (extracellular to periplasm)
   Nitrate [extracellular space] <=> Nitrate [periplasm]
   Genes: WP_016854187.1 or WP_026068403.1 or WP_026068565.1

120. Nitric oxide transport via diffusion (extracellular to periplasm)
   Nitric oxide [extracellular space] <=> Nitric oxide [periplasm]
   Genes: WP_026068565.1

121. Oxygen transport via diffusion (extracellular to periplasm)
   O2 [extracellular space] <=> O2 [periplasm]
   Genes: WP_026068565.1

122. Oxaloacetate transport via diffusion extracellular to periplasm, EC 5.3.2.2
   Oxaloacetate [extracellular space] <=> Oxaloacetate [periplasm]
   Genes: WP_026068565.1

123. Octanoate transport via diffusion (extracellular to periplasm)
   Octanoate (n-C8:0) [extracellular space] <=> Octanoate (n-C8:0) [periplasm]
   Genes: WP_026068565.1

124. Ornithine transport via diffusion (extracellular to periplasm)
   Ornithine [extracellular space] <=> Ornithine [periplasm]
   Genes: WP_026068565.1

125. Orotate transport via diffusion (extracellular to periplasm)
   Orotate [extracellular space] <=> Orotate [periplasm]
   Genes: WP_026068565.1

126. Phenethylacetaldehyde transport via diffusion (extracellular to periplasm)
   Phenylacetaldehyde [extracellular space] <=> Phenylacetaldehyde [periplasm]
   Genes: WP_026068565.1

127. Phosphate transport via diffusion (extracellular to periplasm)
   Phosphate [extracellular space] <=> Phosphate [periplasm]
   Genes: WP_016854187.1 or WP_026068403.1 or WP_026068565.1

128. Pantothenate transport via diffusion (extracellular to periplasm)
   (R)-Pantothenate [extracellular space] <=> (R)-Pantothenate [periplasm]
   Genes: WP_026068565.1

129. Propionate transport via diffusion
   Propionate (n-C3:0) [extracellular space] <=> Propionate (n-C3:0) [periplasm]
   Genes: WP_016854187.1 or WP_026068403.1 or WP_026068565.1

130. L-Prolinylglycine transport via diffusion (extracellular to periplasm)
   L-Prolinylglycine [extracellular space] <=> L-Prolinylglycine [periplasm]
   Genes: WP_026068565.1

131. L-proline transport via diffusion (extracellular to periplasm)
   L-Proline [extracellular space] <=> L-Proline [periplasm]
   Genes: WP_026068565.1

132. Putrescine transport via diffusion (extracellular to periplasm)
   Putrescine [extracellular space] <=> Putrescine [periplasm]
   Genes: WP_026068565.1

133. Pyridoxamine transport via diffusion (extracellular)
   Pyridoxamine [extracellular space] <=> Pyridoxamine [periplasm]
   Genes: WP_026068565.1

134. Pyridoxine transport via diffusion (extracellular)
   Pyridoxine [extracellular space] <=> Pyridoxine [periplasm]
   Genes: WP_026068565.1

135. Pyruvate transport via diffusion (extracellular to periplasm)
   Pyruvate [extracellular space] <=> Pyruvate [periplasm]
   Genes: WP_016854187.1 or WP_026068403.1 or WP_026068565.1

136. Quinate transport via diffusion (extracellular to periplasm)
   Quinate [extracellular space] <=> Quinate [periplasm]
   Genes: WP_026068565.1

137. Raffinose transport transport via diffusion extracellular to periplasm
   Raffinose [extracellular space] <=> Raffinose [periplasm]
   Genes: WP_016856157.1 or WP_026068565.1

138. L-serine transport via diffusion (extracellular to periplasm)
   L-Serine [extracellular space] <=> L-Serine [periplasm]
   Genes: WP_026068565.1

139. Sulfite transport via diffusion (extracellular to periplasm)
   Sulfite [extracellular space] <=> Sulfite [periplasm]
   Genes: WP_016854187.1 or WP_026068403.1 or WP_026068565.1

140. Sulfate transport via diffusion (extracellular to periplasm)
   Sulfate [extracellular space] <=> Sulfate [periplasm]
   Genes: WP_016854187.1 or WP_026068403.1 or WP_026068565.1

141. Spermidine transport via diffusion (extracellular to periplasm)
   Spermidine [extracellular space] <=> Spermidine [periplasm]
   Genes: WP_026068565.1

142. Succinate transport via diffusion (extracellular to periplasm)
   Succinate [extracellular space] <=> Succinate [periplasm]
   Genes: WP_026068565.1

143. Sucrose transport transport via diffusion (extracellular to periplasm)
   Sucrose [extracellular space] <=> Sucrose [periplasm]
   Genes: WP_026068519.1 or WP_026068565.1

144. Sucrose transport via permease
   Sucrose [periplasm] => Sucrose [cytosol]

145. D-tartrate transport via diffusion (extracellular to periplasm)
   D-tartrate [extracellular space] <=> D-tartrate [periplasm]
   Genes: WP_026068565.1

146. Tartrate transport via diffusion (extracellular to periplasm)
   L-tartrate [extracellular space] <=> L-tartrate [periplasm]
   Genes: WP_026068565.1

147. Taurine transport via diffusion (extracellular to periplasm)
   Taurine [extracellular space] <=> Taurine [periplasm]
   Genes: WP_016854187.1 or WP_026068403.1 or WP_026068565.1

148. Tetrathionate transport via diffusion extracellular to periplasm
   Tetrathionate [extracellular space] <=> Tetrathionate [periplasm]
   Genes: WP_026068565.1

149. Thiamine transport via diffusion (extracellular to periplasm)
   Thiamin [extracellular space] <=> Thiamin [periplasm]
   Genes: WP_026068565.1

150. L-threonine transport via diffusion (extracellular to periplasm)
   L-Threonine [extracellular space] <=> L-Threonine [periplasm]
   Genes: WP_026068565.1

151. Trimethylamine N-oxide transport via diffusion (extracellular to periplasm)
   Trimethylamine N-oxide [extracellular space] <=> Trimethylamine N-oxide [periplasm]
   Genes: WP_026068565.1

152. Trimethylamine transport via diffusion (extracellular to periplasm)
   Trimethylamine [extracellular space] <=> Trimethylamine [periplasm]
   Genes: WP_026068565.1

153. Trehalose transport via diffusion (extracellular to periplasm)
   Trehalose [extracellular space] <=> Trehalose [periplasm]
   Genes: WP_026068565.1

154. Thiosulfate transport via diffusion (extracellular to periplasm)
   Thiosulfate [extracellular space] <=> Thiosulfate [periplasm]
   Genes: WP_016854187.1 or WP_026068403.1 or WP_026068565.1

155. Tetracycline transport via diffusion (extracellular to periplasm)
   Tetracycline [extracellular space] <=> Tetracycline [periplasm]
   Genes: WP_026068565.1

156. L-tyrosine transport via diffusion (extracellular to periplasm)
   L-Tyrosine [extracellular space] <=> L-Tyrosine [periplasm]
   Genes: WP_026068565.1

157. UDPglucose transport via diffusion (extracellular to periplasm)
   UDPglucose [extracellular space] <=> UDPglucose [periplasm]
   Genes: WP_026068565.1

158. UMP transport via diffusion (extracellular to periplasm)
   UMP [extracellular space] <=> UMP [periplasm]
   Genes: WP_026068565.1

159. Urea transport via diffusion (extracellular to periplasm)
   Urea [extracellular space] <=> Urea [periplasm]
   Genes: WP_026068565.1

160. L-valine transport via diffusion (extracellular to periplasm)
   L-Valine [extracellular space] <=> L-Valine [periplasm]
   Genes: WP_016854187.1 or WP_026068403.1 or WP_026068565.1

161. Xanthine transport via diffusion (extracellular to periplasm)
   Xanthine [extracellular space] <=> Xanthine [periplasm]
   Genes: WP_026068565.1

162. Xanthosine transport via diffusion (extracellular to periplasm)
   Xanthosine [extracellular space] <=> Xanthosine [periplasm]
   Genes: WP_026068565.1

163. D-xylose transport via diffusion (extracellular to periplasm)
   D-Xylose [extracellular space] <=> D-Xylose [periplasm]
   Genes: WP_026068565.1

164. Zinc (Zn+2) transport via diffusion (extracellular to periplasm)
   Zinc [extracellular space] <=> Zinc [periplasm]
   Genes: WP_016854187.1 or WP_026068403.1 or WP_026068565.1

Genes: WP_026068565.1, WP_016856157.1, WP_016854187.1, WP_026068403.1, WP_026068519.1